Organism: Triticum turgidum
Source: MapMan bin assignment (PLAZA 5.0)

Component LUG/LUH (11):
TRITD7Bv1G000770, TRITD3Av1G042370, TRITD3Bv1G050440, TRITD3Av1G141750, TRITD5Bv1G252830, TRITD6Bv1G216990, TRITD3Av1G142010, TRITD3Bv1G127880, TRITD6Av1G218180, TRITD6Bv1G216980, TRITD3Bv1G128100

Adapter component SEU/SLK (10):
TRITD4Av1G162410, TRITD4Av1G162460, TRITD4Av1G250030, TRITD4Bv1G038770, TRITD4Bv1G038850, TRITD7Av1G013230, TRITD7Av1G043490, TRITD7Av1G267890, TRITD7Bv1G017220, TRITD7Bv1G219730

MapMan bin: RNA biosynthesis > transcriptional regulation > transcriptional repression > LEUNIG-SEUSS repressor complex
Identifier: 15.5.51.6
Parent bin: RNA biosynthesis > transcriptional regulation > transcriptional repression
Child terms with annotated genes: RNA biosynthesis > transcriptional regulation > transcriptional repression > LEUNIG-SEUSS repressor complex > component LUG/LUH (11); RNA biosynthesis > transcriptional regulation > transcriptional repression > LEUNIG-SEUSS repressor complex > adapter component SEU/SLK (10)
